A KEGG organism pathway
Organism: Methylophaga frappieri (Prokaryotes > Bacteria > other Gammaproteobacteria > Methylophaga)
Projected from a reference pathway through KEGG orthologs, so not all of it need apply to this organism.
Only part of this genome's gene assignments is listed here.

## Reactions
* Oxaloacetate + Propanoyl-CoA <=> 2-Methylcitrate. 2-Methylcitrate + CoA <=> Propanoyl-CoA + Oxaloacetate + H2O (R00931, EC 2.3.3.5). Catalysed by 2-methylcitrate synthase: Q7C_1162.
* (Z)-But-2-ene-1,2,3-tricarboxylate <=> (2S,3R)-3-Hydroxybutane-1,2,3-tricarboxylate. (2S,3R)-3-Hydroxybutane-1,2,3-tricarboxylate <=> (Z)-But-2-ene-1,2,3-tricarboxylate + H2O (R04425, EC 4.2.1.99). Catalysed by aconitate hydratase 2 / 2-methylisocitrate dehydratase: Q7C_109.
* Propanoyl-CoA <=> Propionyladenylate. Propionyladenylate + CoA <=> AMP + Propanoyl-CoA (R00926, EC 6.2.1.1). Catalysed by acetyl-CoA synthetase: Q7C_55.
* Propionyladenylate <=> Propanoate. ATP + Propanoate <=> Diphosphate + Propionyladenylate (R01354, EC 6.2.1.1). Catalysed by acetyl-CoA synthetase: Q7C_55.
* Enzyme N6-(dihydrolipoyl)lysine => Enzyme N6-(lipoyl)lysine. Enzyme N6-(dihydrolipoyl)lysine + NAD+ <=> Enzyme N6-(lipoyl)lysine + NADH + H+ (R07618, EC 1.8.1.4). Catalysed by dihydrolipoyl dehydrogenase: Q7C_117.
* Propenoyl-CoA => Propanoyl-CoA. Propanoyl-CoA + NADP+ <=> Propenoyl-CoA + NADPH + H+ (R00919, EC 1.3.1.-). Catalysed by acrylyl-CoA reductase (NADPH): Q7C_2695.
* Acetyl-CoA => Malonyl-CoA. ATP + Acetyl-CoA + HCO3- <=> ADP + Orthophosphate + Malonyl-CoA (R00742, EC 6.4.1.2). Catalysed by acetyl-CoA carboxylase, biotin carboxylase subunit: Q7C_1822; acetyl-CoA carboxylase carboxyl transferase subunit alpha: Q7C_293; acetyl-CoA carboxylase carboxyl transferase subunit beta: Q7C_2528; acetyl-CoA carboxylase biotin carboxyl carrier protein: Q7C_1821.
* Succinate <=> Succinyl-CoA. ATP + Succinate + CoA <=> ADP + Orthophosphate + Succinyl-CoA (R00405, EC 6.2.1.5). Catalysed by succinyl-CoA synthetase alpha subunit: Q7C_443; succinyl-CoA synthetase beta subunit: Q7C_444.

Name of this pathway: Propanoate metabolism - Methylophaga frappieri
KEGG pathway mec00640
Class: Metabolism > Carbohydrate metabolism
